Regulon: Thhalv10010581m.g targets
Species: Eutrema salsugineum
Database: PlantRegMap
Method: promoter motif matches that lie in conserved elements or pass the FunTFBS conservation filter

Targets with a functional binding site (FunTFBS) (11):
Thhalv10006049m.g, Thhalv10007017m.g, Thhalv10017002m.g, Thhalv10017474m.g, Thhalv10019246m.g, Thhalv10021620m.g, Thhalv10022101m.g, Thhalv10025294m.g, Thhalv10025912m.g, Thhalv10026960m.g, Thhalv10027352m.g

Targets with a motif in a conserved element (74):
Thhalv10004582m.g, Thhalv10014679m.g, Thhalv10000545m.g, Thhalv10014638m.g, Thhalv10012972m.g, Thhalv10014965m.g, Thhalv10008524m.g, Thhalv10024370m.g, Thhalv10003739m.g, Thhalv10006151m.g, Thhalv10003444m.g, Thhalv10006475m.g, Thhalv10027764m.g, Thhalv10014464m.g, Thhalv10020474m.g, Thhalv10013069m.g, Thhalv10004341m.g, Thhalv10018399m.g, Thhalv10020827m.g, Thhalv10018176m.g, Thhalv10000984m.g, Thhalv10016154m.g, Thhalv10018360m.g, Thhalv10028131m.g, Thhalv10016407m.g,
Thhalv10014435m.g, Thhalv10005259m.g, Thhalv10014372m.g, Thhalv10004978m.g, Thhalv10025240m.g, Thhalv10018544m.g, Thhalv10000045m.g, Thhalv10016145m.g, Thhalv10012422m.g, Thhalv10028907m.g, Thhalv10023813m.g, Thhalv10007072m.g, Thhalv10008589m.g, Thhalv10029280m.g, Thhalv10004510m.g, Thhalv10001417m.g, Thhalv10017607m.g, Thhalv10026379m.g, Thhalv10015136m.g, Thhalv10018762m.g, Thhalv10017882m.g, Thhalv10000252m.g, Thhalv10021715m.g, Thhalv10021799m.g, Thhalv10025272m.g,
Thhalv10004491m.g, Thhalv10010600m.g, Thhalv10028951m.g, Thhalv10013023m.g, Thhalv10012948m.g, Thhalv10008775m.g, Thhalv10015320m.g, Thhalv10021519m.g, Thhalv10009824m.g, Thhalv10005163m.g, Thhalv10000197m.g, Thhalv10005191m.g, Thhalv10000300m.g, Thhalv10009994m.g, Thhalv10027899m.g, Thhalv10013350m.g, Thhalv10005356m.g, Thhalv10007971m.g, Thhalv10016463m.g, Thhalv10027503m.g, Thhalv10012741m.g, Thhalv10010439m.g, Thhalv10000870m.g, Thhalv10014952m.g
